L-leucine biosynthesis in Metarhizium acridum CQMa 102

Class: Amino-acid biosynthesis. Proteins placed by automatic annotation (unreviewed entries).

Sub-pathway: L-leucine from 3-methyl-2-oxobutanoate
Step 2 of 4: 3-isopropylmalate dehydratase (EC 4.2.1.33). Genes: MAC_07916 (E9EDG8)
  (2R,3S)-3-isopropylmalate = (2S)-2-isopropylmalate [RHEA:32287]
